Phosphotransferase system (PTS) - Legionella israelensis
KEGG pathway lib02060
Organism: Legionella israelensis (Prokaryotes > Bacteria > other Gammaproteobacteria > Legionella)
Projected from a reference pathway through KEGG orthologs, so not all of it need apply to this organism.
Class: Environmental Information Processing > Membrane transport

The phosphoenolpyruvate (PEP)-dependent phosphotransferase system (PTS) is a major mechanism used by bacteria for uptake of carbohydrates, particularly hexoses, hexitols, and disaccharides, where the source of energy is from PEP. The PTS consists of two general components, enzyme I (EI) and histidine phosphocarrier protein (HPr), and of membrane-bound sugar specific permeases (enzymes II). Each enzyme II (EII) complex consists of one or two hydrophobic integral membrane domains (domains C and D) and two hydrophilic domains (domains A and B). EII complexes may exist as distinct proteins or as a single multidomain protein. The PTS catalyzes the uptake of carbohydrates and their conversion into their respective phosphoesters during transport. There are four successive phosphoryl transfers in the PTS. Initial autophosphorylation of EI, using PEP as a substrate, is followed by transfer of the phosphoryl group from EI to HPr. EIIA catalyzes the self-phosphoryl transfer from HPr after which the phosphoryl group is transferred to histidine or cysteine residues of EIIB. The sugar is transported through the membrane-bound EIIC and is phosphorylated by the appropriate sugar-specific EIIB.

[Interactions and regulation (reference wiring, genes placed by orthology)]
- ptsP activates E4T55_05465 [ptsO] by phosphorylation.
- E4T55_05465 [ptsO] activates E4T55_05460 [ptsN] by phosphorylation.
- Nitrogen is linked to E4T55_05460 [ptsN] (relation type not given).

[Genes]
- ptsP (E4T55_05960): phosphoenolpyruvate--protein phosphotransferase [K08484; EC 2.7.3.9]
- E4T55_05465: HPr family phosphocarrier protein [K08485]
- E4T55_05460: PTS sugar transporter subunit IIA [K02806; EC 2.7.1.-]
